Pathway: Cutin, suberine and wax biosynthesis - Coccomyxa subellipsoidea
KEGG pathway csl00073
Organism: Coccomyxa subellipsoidea (Eukaryotes > Plants > Green algae > Trebouxiophyceae)
Projected from a reference pathway through KEGG orthologs, so not all of it need apply to this organism.
Class: Metabolism > Lipid metabolism

Reactions
  18-Hydroxyoleate => 9,10-Epoxy-18-hydroxystearate. 18-Hydroxyoleate + Lipid hydroperoxide <=> 9,10-Epoxy-18-hydroxystearate + Alcohol (R09463, EC 1.11.2.3). Catalysed by peroxygenase: COCSUDRAFT_58491, COCSUDRAFT_58492.
  (9Z)-Octadecenoic acid => 9,10-Epoxystearate. (9Z)-Octadecenoic acid + Lipid hydroperoxide <=> 9,10-Epoxystearate + Alcohol (R09462, EC 1.11.2.3). Catalysed by peroxygenase: COCSUDRAFT_58491, COCSUDRAFT_58492.
  Long-chain acyl-CoA <=> Wax ester (R09474, EC 2.3.1.20). Catalysed by diacylglycerol/phytol O-acyltransferase: COCSUDRAFT_27753.
  Long-chain acyl-CoA => Long-chain alcohol. Long-chain acyl-CoA + 2 NADPH + 2 H+ <=> Long-chain alcohol + 2 NADP+ + CoA (R10104, EC 1.2.1.84). Catalysed by alcohol-forming fatty acyl-CoA reductase: COCSUDRAFT_46011, COCSUDRAFT_48572, COCSUDRAFT_55211, COCSUDRAFT_65878.
